Nucleotide interconversion in Bacillus pseudomycoides Rock1 4
Subsystem of AGORA2 Bacillus pseudomycoides Rock1 4, a genome-scale metabolic model of Bacillus pseudomycoides Rock1 4, version 2.01. It holds 67 reactions and 50 genes.

1. 2,3-Cyclic UMP 3-nucleotidohydrolase (23PDE2), EC 3.1.4.16
   2,3-cyclic UMP(1-) + Water -> 3-UMP(2-) + proton  (cytosol)
   Genes: Bacillus_pseudomycoides_Rock1_4__.RAST.CDS.6405 or Bacillus_pseudomycoides_Rock1_4__.RAST.CDS.3502 or Bacillus_pseudomycoides_Rock1_4__.RAST.CDS.2972 or Bacillus_pseudomycoides_Rock1_4__.RAST.CDS.6406 or Bacillus_pseudomycoides_Rock1_4__.RAST.CDS.3499
   MetaNetX MNXR34

2. 2,3-Cyclic CMP 3-nucleotidohydrolase (23PDE4), EC 3.1.4.16
   2,3-Cyclic CMP + Water -> 3-cmp + proton  (cytosol)
   Genes: Bacillus_pseudomycoides_Rock1_4__.RAST.CDS.6406 or Bacillus_pseudomycoides_Rock1_4__.RAST.CDS.3499 or Bacillus_pseudomycoides_Rock1_4__.RAST.CDS.6405 or Bacillus_pseudomycoides_Rock1_4__.RAST.CDS.3502 or Bacillus_pseudomycoides_Rock1_4__.RAST.CDS.2972
   MetaNetX MNXR35

3. 2,3-Cyclic AMP 3-nucleotidohydrolase (23PDE7), EC 3.1.4.16
   2,3-Cyclic AMP + Water -> 3-AMP(2-) + proton  (cytosol)
   Genes: Bacillus_pseudomycoides_Rock1_4__.RAST.CDS.6405 or Bacillus_pseudomycoides_Rock1_4__.RAST.CDS.3502 or Bacillus_pseudomycoides_Rock1_4__.RAST.CDS.2972 or Bacillus_pseudomycoides_Rock1_4__.RAST.CDS.6406 or Bacillus_pseudomycoides_Rock1_4__.RAST.CDS.3499
   MetaNetX MNXR36

4. 2,3-Cyclic GMP 3-nucleotidohydrolase (23PDE9), EC 3.1.4.16
   2,3-Cyclic GMP + Water -> 3-GMP + proton  (cytosol)
   Genes: Bacillus_pseudomycoides_Rock1_4__.RAST.CDS.6406 or Bacillus_pseudomycoides_Rock1_4__.RAST.CDS.3499 or Bacillus_pseudomycoides_Rock1_4__.RAST.CDS.3502 or Bacillus_pseudomycoides_Rock1_4__.RAST.CDS.6405 or Bacillus_pseudomycoides_Rock1_4__.RAST.CDS.2972
   MetaNetX MNXR37

5. Adenylate Kinase (ADK1), EC 2.7.4.3
   AMP + ATP <-> 2 ADP  (cytosol)
   Genes: 526998.3.814_17.peg
   Rhea 12976; KEGG R00127; MetaNetX MNXR95450

6. adenylate kinase (Inorganic triphosphate) (ADK2), EC 2.7.4.3
   AMP + triphosphate(5-) <-> ADP + Diphosphate  (cytosol)
   Genes: Bacillus_pseudomycoides_Rock1_4__.RAST.CDS.142
   MetaNetX MNXR480

7. Adentylate Kinase (GTP) (ADK3), EC 2.7.4.10, 2.7.4.4
   AMP + GTP <-> ADP + GDP  (cytosol)
   Genes: 526998.3.814_17.peg
   MetaNetX MNXR95452

8. Adenylate Cyclase (ADNCYC), EC 4.6.1.1
   ATP -> 3,5-cyclic AMP(1-) + Diphosphate  (cytosol)
   Genes: Bacillus_pseudomycoides_Rock1_4__.RAST.CDS.1058 or Bacillus_pseudomycoides_Rock1_4__.RAST.CDS.1058
   Rhea 15392; KEGG R00089; MetaNetX MNXR95444

9. ADPribose Diphosphatase (ADPRDP), EC 3.6.1.13
   ADPribose + Water -> AMP + 2 proton + alpha-D-Ribose 5-phosphate  (cytosol)
   Genes: Bacillus_pseudomycoides_Rock1_4__.RAST.CDS.3467
   MetaNetX MNXR95480

10. 3, 5-Bisphosphate Nucleotidase (BPNT), EC 3.1.3.7, 3.1.3.97
   Water + adenosine 3,5-bismonophosphate(4-) -> AMP + hydrogenphosphate  (cytosol)
   Rhea 10043; KEGG R00188; MetaNetX MNXR96321

11. ATPcytidine 5-Phosphotransferase (CYTDK1), EC 2.7.1.213, 2.7.1.48
   ATP + Cytidine -> ADP + CMP + proton  (cytosol)
   Genes: Bacillus_pseudomycoides_Rock1_4__.RAST.CDS.3736 or (Bacillus_pseudomycoides_Rock1_4__.RAST.CDS.1595 or Bacillus_pseudomycoides_Rock1_4__.RAST.CDS.2490)
   Rhea 24677; KEGG R00513; MetaNetX MNXR97041

12. cytidine kinase (GTP) (CYTDK2), EC 2.7.1.213, 2.7.1.48
   Cytidine + GTP -> CMP + GDP + proton  (cytosol)
   Genes: Bacillus_pseudomycoides_Rock1_4__.RAST.CDS.3736 or (Bacillus_pseudomycoides_Rock1_4__.RAST.CDS.2490 or Bacillus_pseudomycoides_Rock1_4__.RAST.CDS.1595)
   Rhea 28165; KEGG R00517; MetaNetX MNXR97042

13. Deoxyuridine Kinase (ATP:Deoxyuridine) (DURIK1), EC 2.7.1.145, 2.7.1.21
   ATP + Deoxyuridine -> ADP + dUMP + proton  (cytosol)
   Genes: Bacillus_pseudomycoides_Rock1_4__.RAST.CDS.4684
   Rhea 28209; KEGG R02099; MetaNetX MNXR97817

14. Thymidylate Synthase (TMDS), EC 2.1.1.45
   dUMP + 5,10-Methylenetetrahydrofolate -> 7,8-Dihydrofolate + dTMP  (cytosol)
   Genes: 526998.3.574_20.peg
   KEGG R02101; MetaNetX MNXR104889

15. DTMP Kinase (DTMPK), EC 2.7.4.12, 2.7.4.13, 2.7.4.9
   ATP + dTMP -> ADP + dTDP  (cytosol)
   Genes: Bacillus_pseudomycoides_Rock1_4__.RAST.CDS.30
   Rhea 13520; KEGG R02094; MetaNetX MNXR97804

16. adenylate kinase (dTTP) (ADK10)
   AMP + dTTP <-> ADP + dTDP  (cytosol)
   Genes: 526998.3.814_17.peg

17. Nucleoside-Diphosphate Kinase (ATP:dTDP) (NDPK4), EC 2.7.4.6
   ATP + dTDP <-> ADP + dTTP  (cytosol)
   Genes: Bacillus_pseudomycoides_Rock1_4__.RAST.CDS.1406
   Rhea 27685; KEGG R02093; MetaNetX MNXR101937

18. Deoxyuridine Phosphorylase (DURIPP), EC 2.4.2.1, 2.4.2.2, 2.4.2.3, 2.4.2.4
   Deoxyuridine + hydrogenphosphate <-> 2-Deoxy-D-ribose 1-phosphate + uracil  (cytosol)
   Genes: (Bacillus_pseudomycoides_Rock1_4__.RAST.CDS.1344 or Bacillus_pseudomycoides_Rock1_4__.RAST.CDS.3458 or Bacillus_pseudomycoides_Rock1_4__.RAST.CDS.4317) or (Bacillus_pseudomycoides_Rock1_4__.RAST.CDS.1686 or Bacillus_pseudomycoides_Rock1_4__.RAST.CDS.3452 or Bacillus_pseudomycoides_Rock1_4__.RAST.CDS.3451)
   Rhea 22827; KEGG R02484; MetaNetX MNXR97818

19. Inosine hydrolase (INSH), EC 3.2.2.8
   Water + Inosine -> Hypoxanthine + D-ribose  (cytosol)
   Genes: Bacillus_pseudomycoides_Rock1_4__.RAST.CDS.2843 or Bacillus_pseudomycoides_Rock1_4__.RAST.CDS.2301 or Bacillus_pseudomycoides_Rock1_4__.RAST.CDS.2427 or Bacillus_pseudomycoides_Rock1_4__.RAST.CDS.2309
   MetaNetX MNXR69281

20. hypoxanthine dehydrogenase (HXAND), EC 1.17.1.4
   Water + Hypoxanthine + Nicotinamide adenine dinucleotide -> proton + Nicotinamide adenine dinucleotide - reduced + Xanthine  (cytosol)
   Genes: Bacillus_pseudomycoides_Rock1_4__.RAST.CDS.1689 or Bacillus_pseudomycoides_Rock1_4__.RAST.CDS.1690 or Bacillus_pseudomycoides_Rock1_4__.RAST.CDS.1691
   Rhea 24673; KEGG R01768; MetaNetX MNXR100747

21. Purine-Nucleoside Phosphorylase (Xanthosine) (PUNP7), EC 2.4.2.-, 2.4.2.1
   hydrogenphosphate + xanthosine <-> alpha-D-Ribose 1-phosphate + Xanthine  (cytosol)
   Genes: Bacillus_pseudomycoides_Rock1_4__.RAST.CDS.4317 or Bacillus_pseudomycoides_Rock1_4__.RAST.CDS.1344 or Bacillus_pseudomycoides_Rock1_4__.RAST.CDS.3458
   Rhea 27641; KEGG R02297; MetaNetX MNXR103349

22. Purine-Nucleoside Phosphorylase (Adenosine) (PUNP1), EC 2.4.2.1
   Adenosine + hydrogenphosphate <-> Adenine + alpha-D-Ribose 1-phosphate  (cytosol)
   Genes: Bacillus_pseudomycoides_Rock1_4__.RAST.CDS.4317 or Bacillus_pseudomycoides_Rock1_4__.RAST.CDS.1344 or Bacillus_pseudomycoides_Rock1_4__.RAST.CDS.3458
   Rhea 27645; KEGG R01561; MetaNetX MNXR103343

23. Nucleoside-Diphosphate Kinase (ATP:GDP) (NDPK1), EC 2.7.4.6
   ATP + GDP <-> ADP + GTP  (cytosol)
   Genes: Bacillus_pseudomycoides_Rock1_4__.RAST.CDS.1406
   Rhea 27689; KEGG R00330; MetaNetX MNXR96119

24. Nucleoside-Diphosphate Kinase (ATP:UDP) (NDPK2), EC 2.7.4.6
   ATP + UDP <-> ADP + UTP  (cytosol)
   Genes: 526998.3.16_16.peg
   Rhea 25101; KEGG R00156; MetaNetX MNXR101935

25. CTP Synthase (NH3) (CTPS1), EC 6.3.4.2
   ATP + Ammonium + UTP -> ADP + CTP + 2 proton + hydrogenphosphate  (cytosol)
   Genes: Bacillus_pseudomycoides_Rock1_4__.RAST.CDS.4733
   Rhea 16600; KEGG R00571; MetaNetX MNXR96944

26. adenylate kinase (CTP) (ADK5)
   AMP + CTP <-> ADP + CDP  (cytosol)
   Genes: 526998.3.814_17.peg

27. Nucleoside-Diphosphate Kinase (ATP:CDP) (NDPK3), EC 2.7.4.6
   ATP + CDP <-> ADP + CTP  (cytosol)
   Genes: Bacillus_pseudomycoides_Rock1_4__.RAST.CDS.1406
   Rhea 25240; KEGG R00570; MetaNetX MNXR101936

28. ribonucleoside-triphosphate reductase (CTP) (RNTR3), EC 1.17.4.2
   CTP + Reduced thioredoxin -> dCTP + Water + Oxidized thioredoxin  (cytosol)
   Genes: Bacillus_pseudomycoides_Rock1_4__.RAST.CDS.2889
   KEGG R02022; MetaNetX MNXR104076

29. adenylate kinase (dCTP) (ADK8)
   AMP + dCTP <-> ADP + dCDP  (cytosol)
   Genes: 526998.3.814_17.peg

30. Nucleoside-Diphosphate Kinase (ATP:dCDP) (NDPK7), EC 2.7.4.6
   ATP + dCDP <-> ADP + dCTP  (cytosol)
   Genes: Bacillus_pseudomycoides_Rock1_4__.RAST.CDS.1406
   Rhea 27681; KEGG R02326; MetaNetX MNXR101939

31. Ribonucleoside-Diphosphate Reductase (CDP) (RNDR3), EC 1.17.4.1
   CDP + Reduced thioredoxin -> dCDP + Water + Oxidized thioredoxin  (cytosol)
   Genes: Bacillus_pseudomycoides_Rock1_4__.RAST.CDS.1220 and Bacillus_pseudomycoides_Rock1_4__.RAST.CDS.1225 and (Bacillus_pseudomycoides_Rock1_4__.RAST.CDS.1221 or Bacillus_pseudomycoides_Rock1_4__.RAST.CDS.1224)
   KEGG R02024; MetaNetX MNXR104064

32. UTPcytidine 5-phosphotransferase (CYTDK4), EC 2.7.1.48
   Cytidine + UTP -> CMP + proton + UDP  (cytosol)
   Genes: Bacillus_pseudomycoides_Rock1_4__.RAST.CDS.3736 or (Bacillus_pseudomycoides_Rock1_4__.RAST.CDS.1595 or Bacillus_pseudomycoides_Rock1_4__.RAST.CDS.2490)
   MetaNetX MNXR73672

33. ribonucleoside-triphosphate reductase (UTP) (RNTR4), EC 1.17.4.2
   Reduced thioredoxin + UTP -> dUTP + Water + Oxidized thioredoxin  (cytosol)
   Genes: Bacillus_pseudomycoides_Rock1_4__.RAST.CDS.2889
   KEGG R02023; MetaNetX MNXR104079

34. adenylate kinase (dUTP) (ADK11)
   AMP + dUTP <-> ADP + dUDP  (cytosol)
   Genes: 526998.3.814_17.peg

35. Nucleoside-Diphosphate Kinase (ATP:dUDP) (NDPK6), EC 2.7.4.6
   ATP + dUDP <-> ADP + dUTP  (cytosol)
   Genes: Bacillus_pseudomycoides_Rock1_4__.RAST.CDS.1406
   Rhea 28585; KEGG R02331; MetaNetX MNXR101938

36. Uridine triphosphate:AMP phosphotransferase (UTPATPT), EC 2.7.4.10
   AMP + UTP <-> ADP + UDP  (cytosol)
   Genes: 526998.3.814_17.peg
   MetaNetX MNXR73615

37. Nucleoside-Diphosphate Kinase (ATP:IDP) (NDPK9), EC 2.7.4.6
   ATP + IDP(3-) <-> ADP + ITP(3-)  (cytosol)
   Genes: Bacillus_pseudomycoides_Rock1_4__.RAST.CDS.1406
   Rhea 30350; KEGG R00722; MetaNetX MNXR101941

38. 5-Nucleotidase (AMP) (NTD7), EC 3.1.3.5
   AMP + Water -> Adenosine + hydrogenphosphate  (cytosol)
   Genes: Bacillus_pseudomycoides_Rock1_4__.RAST.CDS.1324
   Rhea 29378; KEGG R00183; MetaNetX MNXR102037

39. Ribonucleoside-Diphosphate Reductase (ADP) (RNDR1), EC 1.17.4.1
   ADP + Reduced thioredoxin -> dADP + Water + Oxidized thioredoxin  (cytosol)
   Genes: Bacillus_pseudomycoides_Rock1_4__.RAST.CDS.1225 and (Bacillus_pseudomycoides_Rock1_4__.RAST.CDS.1221 or Bacillus_pseudomycoides_Rock1_4__.RAST.CDS.1224) and Bacillus_pseudomycoides_Rock1_4__.RAST.CDS.1220
   KEGG R02017; MetaNetX MNXR104060

40. adenylate kinase (dATP) (ADK7)
   AMP + dATP <-> ADP + dADP  (cytosol)
   Genes: 526998.3.814_17.peg

41. guanylate kinase (GMPdATP) (GK2), EC 2.7.4.8
   dATP + GMP <-> dADP + GDP  (cytosol)
   Genes: Bacillus_pseudomycoides_Rock1_4__.RAST.CDS.3206
   MetaNetX MNXR69139

42. Nucleoside-Diphosphate Kinase (ATP:dADP) (NDPK8), EC 2.7.4.6
   ATP + dADP <-> ADP + dATP  (cytosol)
   Genes: Bacillus_pseudomycoides_Rock1_4__.RAST.CDS.1406
   Rhea 27677; KEGG R01137; MetaNetX MNXR101940

43. ATP:AMP Phosphotransferase Ec:2.7.4.11 (r0345)
   ATP + dAMP(2-) <-> ADP + dADP  (cytosol)
   Genes: Bacillus_pseudomycoides_Rock1_4__.RAST.CDS.142
   MetaNetX MNXR68634

44. Ribonucleoside-Diphosphate Reductase (GDP) (RNDR2), EC 1.17.4.1
   GDP + Reduced thioredoxin -> dGDP + Water + Oxidized thioredoxin  (cytosol)
   Genes: Bacillus_pseudomycoides_Rock1_4__.RAST.CDS.1220 and (Bacillus_pseudomycoides_Rock1_4__.RAST.CDS.1224 or Bacillus_pseudomycoides_Rock1_4__.RAST.CDS.1221) and Bacillus_pseudomycoides_Rock1_4__.RAST.CDS.1225
   KEGG R02019; MetaNetX MNXR104062

45. adenylate kinase (dGTP) (ADK9)
   AMP + dGTP <-> ADP + dGDP  (cytosol)
   Genes: 526998.3.814_17.peg

46. Deoxyguanylate Kinase (dGMP:ATP) (DGK1), EC 2.7.4.12, 2.7.4.13, 2.7.4.8
   ATP + dGMP <-> ADP + dGDP  (cytosol)
   Genes: Bacillus_pseudomycoides_Rock1_4__.RAST.CDS.3206
   Rhea 12700; KEGG R02090; MetaNetX MNXR97320

47. Nucleoside-Diphosphate Kinase (ATP:dGDP) (NDPK5), EC 2.7.4.6
   ATP + dGDP <-> ADP + dGTP  (cytosol)
   Genes: Bacillus_pseudomycoides_Rock1_4__.RAST.CDS.1406
   Rhea 27693; KEGG R01857; MetaNetX MNXR96118

48. Ribonucleoside-Diphosphate Reductase (UDP) (RNDR4), EC 1.17.4.1
   Reduced thioredoxin + UDP -> dUDP + Water + Oxidized thioredoxin  (cytosol)
   Genes: (Bacillus_pseudomycoides_Rock1_4__.RAST.CDS.1224 or Bacillus_pseudomycoides_Rock1_4__.RAST.CDS.1221) and Bacillus_pseudomycoides_Rock1_4__.RAST.CDS.1225 and Bacillus_pseudomycoides_Rock1_4__.RAST.CDS.1220
   KEGG R02018; MetaNetX MNXR104066

49. ribonucleoside-triphosphate reductase (ATP) (RNTR1), EC 1.17.4.2
   ATP + Reduced thioredoxin -> dATP + Water + Oxidized thioredoxin  (cytosol)
   Genes: Bacillus_pseudomycoides_Rock1_4__.RAST.CDS.2889
   KEGG R02014; MetaNetX MNXR104070

50. ribonucleoside-triphosphate reductase (GTP) (RNTR2), EC 1.17.4.2
   GTP + Reduced thioredoxin -> dGTP + Water + Oxidized thioredoxin  (cytosol)
   Genes: Bacillus_pseudomycoides_Rock1_4__.RAST.CDS.2889
   KEGG R02020; MetaNetX MNXR104073

51. Sulfate Adenylyltransferase (SADT), EC 2.7.7.4
   ATP + proton + sulfate -> 5-adenylyl sulfate(2-) + Diphosphate  (cytosol)
   Genes: 526998.3.3999_11.peg or 526998.3.4730_4.peg or 526998.3.4732_11.peg
   KEGG R00529; MetaNetX MNXR104240

52. Adenylyl-Sulfate Kinase (ADSK), EC 2.7.1.25
   5-adenylyl sulfate(2-) + ATP -> ADP + proton + Phosphoadenosine phosphosulfate  (cytosol)
   Genes: 526998.3.5796.peg
   Rhea 24155; KEGG R00509; MetaNetX MNXR95159

53. Thymidine Kinase (ATP:Thymidine) (TMDK1), EC 2.7.1.145, 2.7.1.21
   ATP + Thymidine -> ADP + dTMP + proton  (cytosol)
   Genes: Bacillus_pseudomycoides_Rock1_4__.RAST.CDS.4684
   KEGG R01567; MetaNetX MNXR104885

54. uridylate kinase (UMP) (URIDK1), EC 2.7.4.22
   ATP + UMP -> ADP + UDP  (cytosol)
   Genes: 526998.3.1714_15.peg or 526998.3.201_15.peg

55. Adenylosuccinate Synthase (ADSS), EC 6.3.4.4
   L-aspartate + GTP + IMP -> N6-(1,2-Dicarboxyethyl)-AMP + GDP + 2 proton + hydrogenphosphate  (cytosol)
   Genes: 526998.3.3451.peg
   Rhea 15756; KEGG R01135; MetaNetX MNXR95495

56. Deoxyadenosine Kinase (DADNK), EC 2.7.1.145, 2.7.1.74, 2.7.1.76
   ATP + 2-deoxyadenosine -> ADP + dAMP(2-) + proton  (cytosol)
   Genes: (Bacillus_pseudomycoides_Rock1_4__.RAST.CDS.20 or Bacillus_pseudomycoides_Rock1_4__.RAST.CDS.19) and (Bacillus_pseudomycoides_Rock1_4__.RAST.CDS.19 or Bacillus_pseudomycoides_Rock1_4__.RAST.CDS.20)
   Rhea 23455; KEGG R02089; MetaNetX MNXR97079

57. 5-Nucleotidase (dAMP) (NTD6), EC 3.1.3.5, 3.1.3.89
   dAMP(2-) + Water -> 2-deoxyadenosine + hydrogenphosphate  (cytosol)
   Genes: Bacillus_pseudomycoides_Rock1_4__.RAST.CDS.1324
   Rhea 29374; KEGG R02088; MetaNetX MNXR102036

58. Guanylate Kinase (GMP:ATP) (GK1), EC 2.7.4.8
   ATP + GMP <-> ADP + GDP  (cytosol)
   Genes: Bacillus_pseudomycoides_Rock1_4__.RAST.CDS.3206
   Rhea 20783; KEGG R00332; MetaNetX MNXR100144

59. GMP Reductase (GMPR), EC 1.7.1.7
   GMP + 2 proton + Nicotinamide adenine dinucleotide phosphate - reduced -> IMP + Nicotinamide adenine dinucleotide phosphate + Ammonium  (cytosol)
   Genes: 526998.3.3430.peg
   Rhea 17188; KEGG R01134; MetaNetX MNXR100382

60. IMP Dehydrogenase (IMPD), EC 1.1.1.205
   Water + IMP + Nicotinamide adenine dinucleotide -> proton + Nicotinamide adenine dinucleotide - reduced + Xanthosine 5-phosphate  (cytosol)
   Genes: 526998.3.3445_19.peg
   Rhea 11711; KEGG R01130; MetaNetX MNXR100830

61. GMP Synthase (GMPS2), EC 6.3.5.2
   ATP + L-glutamine + Water + Xanthosine 5-phosphate -> AMP + L-glutamate + GMP + 2 proton + Diphosphate  (cytosol)
   Genes: 526998.3.2075_17.peg
   Rhea 11683; KEGG R01231; MetaNetX MNXR100384

62. 5-Nucleotidase (GMP) (NTD9), EC 3.1.3.5
   GMP + Water -> Guanosine + hydrogenphosphate  (cytosol)
   Genes: Bacillus_pseudomycoides_Rock1_4__.RAST.CDS.1324
   Rhea 27717; KEGG R01227; MetaNetX MNXR100381

63. Guanosine ribohydrolase (GNNUC), EC 3.2.2.1
   Guanosine + Water -> Guanine + D-ribose  (cytosol)
   Genes: Bacillus_pseudomycoides_Rock1_4__.RAST.CDS.2843 or Bacillus_pseudomycoides_Rock1_4__.RAST.CDS.2427 or Bacillus_pseudomycoides_Rock1_4__.RAST.CDS.2301 or Bacillus_pseudomycoides_Rock1_4__.RAST.CDS.2309
   MetaNetX MNXR69180

64. 5-Nucleotidase (XMP) (NTD10), EC 3.1.3.5
   Water + Xanthosine 5-phosphate -> hydrogenphosphate + xanthosine  (cytosol)
   Genes: Bacillus_pseudomycoides_Rock1_4__.RAST.CDS.1324
   Rhea 28533; KEGG R02719; MetaNetX MNXR102029

65. Xanthosine hydrolase (XTSNH), EC 3.2.2.8
   Water + xanthosine -> D-ribose + Xanthine  (cytosol)
   Genes: Bacillus_pseudomycoides_Rock1_4__.RAST.CDS.2309 or Bacillus_pseudomycoides_Rock1_4__.RAST.CDS.2427 or Bacillus_pseudomycoides_Rock1_4__.RAST.CDS.2843 or Bacillus_pseudomycoides_Rock1_4__.RAST.CDS.2301
   MetaNetX MNXR70077

66. 5-Nucleotidase (dGMP) (NTD8), EC 3.1.3.5, 3.1.3.89
   dGMP + Water -> Deoxyguanosine + hydrogenphosphate  (cytosol)
   Genes: Bacillus_pseudomycoides_Rock1_4__.RAST.CDS.1324
   Rhea 29382; KEGG R01968; MetaNetX MNXR102038

67. ATP:Deoxyguanosine 5-Phosphotransferase (r0456), EC 2.7.1.113
   ATP + Deoxyguanosine -> ADP + dGMP + proton  (cytosol)
   Genes: (Bacillus_pseudomycoides_Rock1_4__.RAST.CDS.19 or Bacillus_pseudomycoides_Rock1_4__.RAST.CDS.20) and (Bacillus_pseudomycoides_Rock1_4__.RAST.CDS.20 or Bacillus_pseudomycoides_Rock1_4__.RAST.CDS.19)
   MetaNetX MNXR1527